EMBL GEMs Desulfotignum balticum DSM 7044: Energy Metabolism
Organism: Desulfotignum balticum DSM 7044
11 reactions and 26 genes.
The model file names no subsystems; reactions are grouped by the subsystem or pathway that their identifiers have in BiGG, VMH, KEGG or MetaCyc, so a group may be only a fragment of its pathway.

- 2 Fe3+ [extracellular space] + Ubiquinol [cytosol] -> 2 Fe2+ [extracellular space] + 2 H+ [extracellular space] + Ubiquinone [cytosol]. Quinon:iron(III) oxidoreductase, no gene assigned.
- 3 H+ [cytosol] + NADH [cytosol] + Ubiquinone [cytosol] -> NAD+ [cytosol] + 2 H+ [extracellular space] + Ubiquinol [cytosol]. NADH dehydrogenase, encoded by WP_024333875.1 or WP_024334783.1 or WP_029725248.1.
- 4 H+ [cytosol] + 0.5 O2 [cytosol] + 2 Ferrocytochrome C [cytosol] -> H2O [cytosol] + 2 H+ [periplasm] + 2 Ferricytochrome c [cytosol]. Cytochrome-c oxidase (2 protons translocated) periplasm (EC 1.9.3.1), encoded by WP_024335288.1 and WP_024335289.1 and WP_024335290.1 and WP_024335291.1.
- Ferrocytochrome c C42H53FeN8O6S2 + Ferricytochrome c <-> Ferricytochrome b + Ferrocytochrome C in the cytosol. Cytochrome b Cytochrome c electron transfer, no gene assigned.
- Menaquinol 8 [cytosol] + 2 Ferricytochrome b [cytosol] -> Menaquinone 8 [cytosol] + 2 H+ [periplasm] + 2 Ferrocytochrome c C42H53FeN8O6S2 [cytosol]. Cytochrome b Menaquinone oxidoreductase, encoded by WP_006964638.1.
- FADH2 + Menaquinone 8 -> FAD + Menaquinol 8 in the cytosol. Menaquinone:FAD oxidoreductase, encoded by (WP_006966087.1 and WP_006966088.1 and WP_006966089.1) or (WP_024333751.1 and WP_024333752.1 and WP_024333753.1) or (WP_024335803.1 and WP_024335806.1 and WP_084489897.1).
- 3 H+ + NADH + Ferredoxin (reduced form 4:2) -> 2 H2 + NAD+ + Ferredoxin (oxidized form 4:2) in the cytosol. Ferredoxin NADH linked hydrogenase, encoded by (WP_024333875.1 and WP_024334783.1 and WP_029725248.1) or (WP_006963450.1 and WP_006963452.1 and WP_006965705.1 and WP_024333875.1 and WP_024335082.1).
- 2 H2 + NADP+ + Ferredoxin (oxidized form 4:2) <-> 3 H+ + NADPH + Ferredoxin (reduced form 4:2) in the cytosol. Ferredoxin NADPH linked hydrogenase, encoded by (WP_024333875.1 and WP_024334783.1 and WP_029725248.1) or (WP_006963450.1 and WP_006963452.1 and WP_006965705.1 and WP_024333875.1 and WP_024335082.1).
- FADH2 + 2 NAD+ + Ferredoxin (reduced form 4:2) <-> FAD + 2 NADH + Ferredoxin (oxidized form 4:2) in the cytosol. NAD:FAD oxidoreductase, encoded by (WP_006966088.1 and WP_006966089.1) or (WP_024333752.1 and WP_024333753.1) or (WP_024335803.1 and WP_084489897.1) or (WP_024335807.1 and WP_024336454.1).
- NADH + 2 Rubredoxin oxidized -> H+ + NAD+ + 2 Rubredoxin reduced in the cytosol. Rubredoxin oxidoreductase, encoded by (WP_006964635.1 and WP_024336786.1) or (WP_024335177.1 and WP_024336786.1).
- 4 H+ + O2 + 4 Rubredoxin reduced -> 2 H2O + 4 Rubredoxin oxidized in the cytosol. Rubredoxin oxygen reductase, no gene assigned.